MapMan bin: Coenzyme metabolism > chlorophyll metabolism > chlorophyll catabolism > chlorophyll dephytylase (CLD)
Species: Triticum aestivum
Database: MapMan bin assignment (PLAZA 5.0)
Identifier: 7.13.2.2
Parent bin: Coenzyme metabolism > chlorophyll metabolism > chlorophyll catabolism

Genes assigned to this bin (3):
- LOC123056208 (pheophytinase, chloroplastic)
- LOC123159277 (uncharacterized hydrolase YugF)
- LOC123133595 (pheophytinase, chloroplastic)
